EMBL GEMs Alkalimonas amylolytica CGMCC 1 3430: Arginine and proline metabolism
Organism: Alkalimonas amylolytica CGMCC 1 3430
44 reactions and 39 genes.
The model file names no subsystems; reactions are grouped by the subsystem or pathway that their identifiers have in BiGG, VMH, KEGG or MetaCyc, so a group may be only a fragment of its pathway.

reaction | equation | compartment | EC | gene rule | PMID
ACODA: Acetylornithine deacetylase | N2-Acetyl-L-ornithine + H2O → Acetate + Ornithine | cytosol | 3.5.1.16 | - | -
OCBT: Ornithine carbamoyltransferase | Carbamoyl phosphate + Ornithine ⇌ L-Citrulline + H+ + Phosphate | cytosol | 2.1.3.3 | WP_091338012.1 | -
ARGSS: Argininosuccinate synthase | L-Aspartate + ATP + L-Citrulline → AMP + N(omega)-(L-Arginino)succinate + H+ + Diphosphate | cytosol | 6.3.4.5 | WP_091338007.1 or WP_091338010.1 | -
ARGSL: Argininosuccinate lyase | N(omega)-(L-Arginino)succinate ⇌ L-Arginine + Fumarate | cytosol | 4.3.2.1 | WP_091338007.1 | -
ARGDC: Arginine decarboxylase | L-Arginine + H+ → Agmatine + CO2 | cytosol | 4.1.1.19 | WP_091342878.1 or WP_091345402.1 | -
ARUH: L Arginine pyruvate transaminase | L-Arginine + Pyruvate ⇌ L-Alanine + 2-Oxoarginine | cytosol | 2.6.1.84 | WP_091341687.1 | -
OARGDC: Oxoarginine decarboxylase | H+ + 2-Oxoarginine → CO2 + 4-Guanidinobutanal | cytosol | 4.1.1.75 | - | -
GDBTALDH: 4 Guanidinobutanoate | H2O + NAD+ + 4-Guanidinobutanal → 2 H+ + NADH + 4 Guanidinobutanoate | cytosol | 1.2.1.54 | - | -
GUDBUTNAH: 4-Guanidinobutanoate amidinohydrolase | H2O + 4 Guanidinobutanoate → 4-Aminobutanoate + Urea | cytosol | 3.5.3.7 | WP_091342397.1 | -
ABTA: 4-aminobutyrate transaminase | 4-Aminobutanoate + 2-Oxoglutarate → L-Glutamate + Succinic semialdehyde | cytosol | 2.6.1.19 | WP_091341207.1 or WP_091342424.1 | -
ACGS: N-acetylglutamate synthase | Acetyl-CoA + L-Glutamate → N-Acetyl-L-glutamate + CoA + H+ | cytosol | 2.3.1.1 | WP_091343149.1 | -
ACGK: Acetylglutamate kinase | N-Acetyl-L-glutamate + ATP → N-Acetyl-L-glutamyl 5-phosphate + ADP | cytosol | 2.7.2.8 | WP_091339517.1 | -
AGPR: N-acetyl-g-glutamyl-phosphate reductase | N-Acetyl-L-glutamate 5-semialdehyde + NADP+ + Phosphate ⇌ N-Acetyl-L-glutamyl 5-phosphate + H+ + NADPH | cytosol | 1.2.1.38 | WP_091338015.1 | -
ACOTA: Acetylornithine transaminase | N2-Acetyl-L-ornithine + 2-Oxoglutarate ⇌ N-Acetyl-L-glutamate 5-semialdehyde + L-Glutamate | cytosol | 2.6.1.11 | WP_091337952.1 or WP_091341207.1 or WP_091341751.1 | -
GLU5K: Glutamate 5-kinase | ATP + L-Glutamate → ADP + L-Glutamate 5-phosphate | cytosol | 2.7.2.11 | WP_091342870.1 | -
G5SD: Glutamate-5-semialdehyde dehydrogenase | L-Glutamate 5-phosphate + H+ + NADPH → L-Glutamate 5-semialdehyde + NADP+ + Phosphate | cytosol | 1.2.1.41 | WP_091344532.1 | -
G5SADs: L-glutamate 5-semialdehyde dehydratase (spontaneous) | L-Glutamate 5-semialdehyde → 1-Pyrroline-5-carboxylate + H+ + H2O | cytosol | - | none (spontaneous) | -
P5CD: 1-pyrroline-5-carboxylate dehydrogenase | 1-Pyrroline-5-carboxylate + 2 H2O + NAD+ → L-Glutamate + H+ + NADH | cytosol | 1.5.1.12 | WP_091338434.1 | -
UNK3: 2-keto-4-methylthiobutyrate transamination | L-Glutamate + 2-keto-4-methylthiobutyrate → 2-Oxoglutarate + L-Methionine | cytosol | 2.6.1.5, 2.6.1.57 | - | -
ORNTA: Ornithine transaminase | 2-Oxoglutarate + Ornithine → L-Glutamate + L-Glutamate 5-semialdehyde | cytosol | 2.6.1.13 | WP_091341207.1 | -
PTRCTA: Putrescine Transaminase | 2-Oxoglutarate + Putrescine → 4-Aminobutanal + L-Glutamate | cytosol | 2.6.1.82 | WP_091341207.1 | -
ABUTD: Aminobutyraldehyde dehydrogenase | 4-Aminobutanal + H2O + NAD+ → 4-Aminobutanoate + 2 H+ + NADH | cytosol | 1.2.1.3 | WP_091342398.1 | -
SOTA: Succinylornithine transaminase | 2-Oxoglutarate + N2-Succinyl-L-ornithine → L-Glutamate + N2-Succinyl-L-glutamate 5-semialdehyde | cytosol | 2.6.1.81 | WP_091337952.1 or WP_091341207.1 or WP_091341751.1 | -
SGSAD: Succinylglutamic semialdehyde dehydrogenase | H2O + NAD+ + N2-Succinyl-L-glutamate 5-semialdehyde → 2 H+ + NADH + N2-Succinyl-L-glutamate | cytosol | 1.2.1.71 | WP_091337948.1 | -
SGDS: Succinylglutamate desuccinylase | H2O + N2-Succinyl-L-glutamate → L-Glutamate + Succinate | cytosol | 3.5.1.96 | WP_091340017.1 | -
P5CR: Pyrroline-5-carboxylate reductase | 1-Pyrroline-5-carboxylate + 2 H+ + NADPH → NADP+ + L-Proline | cytosol | 1.5.1.2 | WP_091344316.1 | -
PROD2: Proline dehydrogenase | FAD + L-Proline → 1-Pyrroline-5-carboxylate + FADH2 + H+ | cytosol | 1.5.99.8 | WP_091338434.1 | -
SSALx: Succinate-semialdehyde dehydrogenase (NAD) | H2O + NAD+ + Succinic semialdehyde → 2 H+ + NADH + Succinate | cytosol | 1.2.1.24 | WP_091342426.1 | -
SSALy: Succinate-semialdehyde dehydrogenase (NADP) | H2O + NADP+ + Succinic semialdehyde → 2 H+ + NADPH + Succinate | cytosol | 1.2.1.79 | WP_091342398.1 or WP_091342426.1 | -
AST: Arginine succinyltransferase | L-Arginine + Succinyl-CoA → CoA + H+ + N2-Succinyl-L-arginine | cytosol | 2.3.1.109 | WP_091337950.1 or WP_091341749.1 | -
SADH: Succinylarginine dihydrolase | 2 H+ + 2 H2O + N2-Succinyl-L-arginine → CO2 + 2 Ammonium + N2-Succinyl-L-ornithine | cytosol | 3.5.3.23 | WP_091341374.1 or WP_091341751.1 | -
ORNCD: Ornithine cyclodeaminase | Ornithine → Ammonium + L-Proline | cytosol | 4.3.1.12 | WP_091344262.1 | -
ADMDC: Adenosylmethionine decarboxylase | S-Adenosyl-L-methionine + H+ → S-Adenosylmethioninamine + CO2 | cytosol | 4.1.1.50 | WP_091337942.1 | -
SPMS: Spermidine synthase | S-Adenosylmethioninamine + Putrescine → 5-Methylthioadenosine + H+ + Spermidine | cytosol | 2.5.1.16 | WP_091342876.1 | -
MTAN: Methylthioadenosine nucleosidase | 5-Methylthioadenosine + H2O → 5-Methylthio-D-ribose + Adenine | cytosol | 3.2.2.9 | WP_091342461.1 | -
MTRK: 5-methylthioribose kinase | 5-Methylthio-D-ribose + ATP → ADP + H+ + 5-Methylthio-5-deoxy-D-ribose 1-phosphate | cytosol | 2.7.1.100 | WP_091343941.1 | -
MTRI: 5-methylthioribose-1-phosphate isomerase | 5-Methylthio-5-deoxy-D-ribose 1-phosphate ⇌ 5-Methylthio-5-deoxy-D-ribulose 1-phosphate | cytosol | 5.3.1.23 | WP_091343943.1 | -
MDRPD: 5-Methylthio-5-deoxy-D-ribulose 1-phosphate dehydratase | 5-Methylthio-5-deoxy-D-ribulose 1-phosphate → H2O + 2,3-diketo-5-methylthio-1-phosphopentane | cytosol | 4.2.1.109 | WP_091343949.1 | -
DKMPPD2: 2 3 diketo 5 methylthio 1 phosphopentane degradation reaction | 3 H2O + 2,3-diketo-5-methylthio-1-phosphopentane → Formate + 6 H+ + Phosphate + 2-keto-4-methylthiobutyrate | cytosol | - | - | -
GSPMDS: Glutathionylspermidine synthetase | ATP + Reduced glutathione + Spermidine → ADP + Glutathionylspermidine + H+ + Phosphate | cytosol | 6.3.1.8, 6.3.1.9 | WP_091342866.1 | -
GSPMDA: Glutathionylspermidine amidase | Glutathionylspermidine + H2O → Reduced glutathione + Spermidine | cytosol | 3.5.1.-, 3.5.1.78 | WP_091342866.1 | -
AMPTASEPG: Aminopeptidase (pro-gly) | H2O + L-Prolinylglycine → Glycine + L-Proline | cytosol | - | WP_091338158.1 or WP_091338294.1 or WP_091339982.1 | -
ARGDCpp: Arginine decarboxylase | L-Arginine + H+ → Agmatine + CO2 | periplasm | 4.1.1.19 | WP_091342878.1 | -
CBPS: Carbamoyl-phosphate synthase (glutamine-hydrolysing) | 2 ATP + L-Glutamine + H2O + Bicarbonate → 2 ADP + Carbamoyl phosphate + L-Glutamate + 2 H+ + Phosphate | cytosol | 6.3.5.5 | WP_091338138.1 or WP_091342540.1 or WP_091342613.1 or (WP_091342540.1 and WP_091342613.1) | -